Tropane, piperidine and pyridine alkaloid biosynthesis in Brucella abortus (strain 2308)
Subsystem of Path2Models BMID000000141709, a genome-scale metabolic model of Brucella abortus (strain 2308). It holds 5 reactions and 8 genes.
The model assigns no subsystems; reactions are grouped by the KEGG pathway of their KEGG reaction, so a group may be only a fragment of its pathway. Arrows are two-way because the pipeline did not curate directions.

1. L-Phenylalanine:2-oxoglutarate aminotransferase (MNXR32168_i), EC 2.6.1.1, 2.6.1.24, 2.6.1.42, 2.6.1.5, 2.6.1.57, 2.6.1.58, 2.6.1.60, 2.6.1.7, 2.6.1.9
   2-oxoglutarate + L-phenylalanine <=> keto-phenylpyruvate + L-glutamate  (intracellular)
   Genes: BAB1_0657 or BAB1_1988 or BAB1_1514 or MetaCyc_GJOQ_944_MONOMER or MetaCyc_GJOQ_1547_MONOMER

2. L-phenylalanine:pyruvate aminotransferase (MNXR8072_i), EC 2.6.1.58
   pyruvate + L-phenylalanine <=> keto-phenylpyruvate + L-alanine zwitterion  (intracellular)
   Genes: BAB1_0657 or BAB1_1514 or BAB1_1988

3. L-Lysine:NAD+ 6-oxidoreductase (deaminating) (MNXR7284_i), EC 1.4.1.18
   H2O + L-lysinium(1+) + NAD(+) <=> H(+) + NADH(2-) + NH4(+) + allysine zwitterion  (intracellular)
   Genes: MetaCyc_GJOQ_2858_MONOMER

4. (S)-2-Amino-6-oxohexanoate hydro-lyase (spontaneous) (MNXR317_i), EC 1.4.1.18
   H(+) + H2O + L-1-piperideine-6-carboxylate <=> allysine zwitterion  (intracellular)

5. putrescine:putrescine 4-aminobutyltransferase (ammonia-forming) (MNXR3050_i), EC 2.5.1.44
   NH4(+) + sym-homospermidinium(3+) <=> 2 putrescine  (intracellular)
   Genes: BAB2_0077 or MetaCyc_GJOQ_2320_MONOMER

Genes: BAB1_0657, BAB1_1988, BAB1_1514, MetaCyc_GJOQ_944_MONOMER, MetaCyc_GJOQ_1547_MONOMER, BAB2_0077, MetaCyc_GJOQ_2320_MONOMER, MetaCyc_GJOQ_2858_MONOMER